Pathway: Polyketide sugar unit biosynthesis - Microbulbifer celer
KEGG pathway mcel00523
Organism: Microbulbifer celer (Prokaryotes > Bacteria > other Gammaproteobacteria > Microbulbifer)
Genes are placed on KEGG's reference pathway by orthology. The organism may not use every step.
Class: Metabolism > Metabolism of terpenoids and polyketides

[dTDP-L-Rha biosynthesis, Glc-1P => dTDP-L-Rha (module M00793, complete in this genome)]
1) D-Glucose 1-phosphate => dTDP-glucose. dTTP + D-Glucose 1-phosphate <=> Diphosphate + dTDP-glucose (R02328, EC 2.7.7.24). Catalysed by glucose-1-phosphate thymidylyltransferase: rfbA (LPW13_02095).
2) dTDP-glucose => dTDP-4-oxo-6-deoxy-D-glucose. dTDP-glucose <=> dTDP-4-oxo-6-deoxy-D-glucose + H2O (R06513, EC 4.2.1.46). Catalysed by dTDP-glucose 4,6-dehydratase: rfbB (LPW13_02110).
3) dTDP-4-oxo-6-deoxy-D-glucose <=> dTDP-4-dehydro-beta-L-rhamnose (R06514, EC 5.1.3.13). Catalysed by dTDP-4-dehydrorhamnose 3,5-epimerase: rfbC (LPW13_02100).
4) dTDP-4-dehydro-beta-L-rhamnose => dTDP-L-rhamnose. dTDP-L-rhamnose + NADP+ <=> dTDP-4-dehydro-beta-L-rhamnose + NADPH + H+ (R02777, EC 1.1.1.133). Catalysed by dTDP-4-dehydrorhamnose reductase: rfbD (LPW13_02105), LPW13_11820.

[Modules complete in this genome]
  dTDP-L-Rha biosynthesis, Glc-1P => dTDP-L-Rha (M00793)
